Coenzyme A biosynthesis in Halarcobacter anaerophilus

Class: Cofactor biosynthesis. Proteins placed by automatic annotation (unreviewed entries).

Sub-pathway: CoA from (R)-pantothenate
Step 1 of 5: pantothenate kinase (EC 2.7.1.33). Genes: coaX (CRV06_13460, A0A4V1LPJ6)
  (R)-pantothenate + ATP = (R)-4'-phosphopantothenate + ADP + H(+) [RHEA:16373]
Step 3 of 5: phosphopantothenoylcysteine decarboxylase (EC 4.1.1.36); phosphopantothenate--cysteine ligase (CTP) (EC 6.3.2.5). Genes: coaBC (CRV06_10685, A0A4Q0XXH0)
  N-[(R)-4-phosphopantothenoyl]-L-cysteine + H(+) = (R)-4'-phosphopantetheine + CO2 [RHEA:16793]
  (R)-4'-phosphopantothenate + L-cysteine + CTP = N-[(R)-4-phosphopantothenoyl]-L-cysteine + CMP + diphosphate + H(+) [RHEA:19397]
Step 4 of 5: pantetheine-phosphate adenylyltransferase (EC 2.7.7.3). Genes: coaD (CRV06_00690, A0A4Q0Y2Z9)
  (R)-4'-phosphopantetheine + ATP + H(+) = 3'-dephospho-CoA + diphosphate [RHEA:19801]
Step 5 of 5: dephospho-CoA kinase (EC 2.7.1.24). Genes: coaE (CRV06_03810, A0A4Q0Y3K2)
  3'-dephospho-CoA + ATP = ADP + CoA + H(+) [RHEA:18245]
